L-phenylalanine degradation in Rhododendron simsii

Class: Amino-acid degradation. Proteins placed by automatic annotation (unreviewed entries).

Sub-pathway: acetoacetate and fumarate from L-phenylalanine
Step 4 of 6: homogentisate 1,2-dioxygenase (EC 1.13.11.5). Genes: RHSIM_Rhsim04G0023700 (A0A834H0N5)
  homogentisate + O2 = 4-maleylacetoacetate + H(+) [RHEA:15449]
Step 6 of 6: fumarylacetoacetase (EC 3.7.1.2). Genes: RHSIM_RhsimUnG0109400 (A0A834FW55), RHSIM_Rhsim13G0146300 (A0A834FYV5)
  4-fumarylacetoacetate + H2O = acetoacetate + fumarate + H(+) [RHEA:10244]

Not placed at a step:
Other members. Genes: RHSIM_Rhsim07G0153900 (A0A834LK04)
